Organism: Anopheles farauti. Proteins placed by automatic annotation (unreviewed entries).

Sub-pathway: alpha-D-mannose 1-phosphate from D-fructose 6-phosphate
Step 1 of 2: mannose-6-phosphate isomerase (EC 5.3.1.8). Genes: AFAF017033 (A0A182QUB9)
  D-mannose 6-phosphate = D-fructose 6-phosphate [RHEA:12356]
Step 2 of 2: phosphomannomutase (EC 5.4.2.8). Genes: AFAF020860 (A0A182R108)
  alpha-D-mannose 1-phosphate = D-mannose 6-phosphate [RHEA:11140]

Not placed at a step:
Other members. Genes: AFAF020278 (A0A182R015)

Pathway: GDP-alpha-D-mannose biosynthesis (nucleotide-sugar biosynthesis) in Anopheles farauti.
